Pathway: Mismatch repair - Caenorhabditis remanei (nematode)
KEGG pathway crq03430
Organism: Caenorhabditis remanei (nematode) (Eukaryotes > Animals > other Ecdysozoa > Nematodes)
Genes are placed on KEGG's reference pathway by orthology. The organism may not use every step.
Class: Genetic Information Processing > Replication and repair

## Genes
  GCK72_018059: hypothetical protein [K10858]
  GCK72_008753: hypothetical protein [K08734]
  GCK72_002113: hypothetical protein [K08737]
  GCK72_002200: hypothetical protein [K08735]
  GCK72_017467: hypothetical protein [K10754]
  GCK72_009941: hypothetical protein [K10755]
  GCK72_008325: hypothetical protein [K10755]
  GCK72_014495: hypothetical protein [K10756]
  GCK72_008222: hypothetical protein [K10756]
  GCK72_015303: hypothetical protein [K04802]
  GCK72_004437: hypothetical protein [K04802]
  GCK72_008390: hypothetical protein [K10746; EC 3.1.-.-]
  GCK72_006570: hypothetical protein [K07466]
  GCK72_002969: hypothetical protein [K10739]
  GCK72_002603: hypothetical protein [K10739]
  GCK72_018171: hypothetical protein [K02327; EC 2.7.7.7]
  GCK72_014156: hypothetical protein [K02328]
  GCK72_014153: hypothetical protein [K02328]
  GCK72_018269: hypothetical protein [K03504]
